# Nutrient uptake > nitrogen assimilation > nitrate uptake system > nitrate transporter (NRT2)

Organism: Cucumis sativus
Source: MapMan bin assignment (MapMan store resource 536)

Genes assigned to this bin (3):
- csav3_1g013360
- csav3_1g013370
- csav3_5g031350

Identifier: 25.1.2.5
Parent bin: Nutrient uptake > nitrogen assimilation > nitrate uptake system
